Glycolysis / Gluconeogenesis - Pectinophora gossypiella (pink bollworm)
KEGG pathway pgw00010
Organism: Pectinophora gossypiella (pink bollworm) (Eukaryotes > Animals > Insects > Lepidoptera)
Genes are placed on KEGG's reference pathway by orthology. The organism may not use every step.
Class: Metabolism > Carbohydrate metabolism

Glycolysis is the process of converting glucose into pyruvate and generating small amounts of ATP (energy) and NADH (reducing power). It is a central pathway that produces important precursor metabolites: six-carbon compounds of glucose-6P and fructose-6P and three-carbon compounds of glycerone-P, glyceraldehyde-3P, glycerate-3P, phosphoenolpyruvate, and pyruvate. Acetyl-CoA, another important precursor metabolite, is produced by oxidative decarboxylation of pyruvate. When the enzyme genes of this pathway are examined in completely sequenced genomes, the reaction steps of three-carbon compounds from glycerone-P to pyruvate form a conserved core module, which is found in almost all organisms and which sometimes contains operon structures in bacterial genomes. Gluconeogenesis is a synthesis pathway of glucose from noncarbohydrate precursors. It is essentially a reversal of glycolysis with minor variations of alternative paths.

Glycolysis (Embden-Meyerhof pathway), glucose => pyruvate (module M00001, complete in this genome):
Step 1: alpha-D-Glucose => alpha-D-Glucose 6-phosphate. ATP + alpha-D-Glucose <=> ADP + alpha-D-Glucose 6-phosphate (R01786, EC 2.7.1.1). Catalysed by hexokinase: Hex-A (126371137), 126377740. Alternatively: alpha-D-Glucose + ADP <=> alpha-D-Glucose 6-phosphate + AMP (R09085, EC 2.7.1.147). Catalysed by ADP-dependent glucokinase: 126373043.
Step 2: alpha-D-Glucose 6-phosphate <=> D-Fructose 6-phosphate (R13199, EC 5.3.1.9). Catalysed by glucose-6-phosphate isomerase: 126376862, Pgi (126376865).
Step 3: D-Fructose 6-phosphate => D-Fructose 1,6-bisphosphate. ATP + D-Fructose 6-phosphate <=> ADP + D-Fructose 1,6-bisphosphate (R00756, EC 2.7.1.11). Catalysed by 6-phosphofructokinase 1: Pfk (126377600).
Step 4: D-Fructose 1,6-bisphosphate <=> Glycerone phosphate + D-Glyceraldehyde 3-phosphate (R01068, EC 4.1.2.13). Catalysed by fructose-bisphosphate aldolase, class I: Ald1 (126376026), 126376027.
Step 5: Glycerone phosphate <=> D-Glyceraldehyde 3-phosphate. D-Glyceraldehyde 3-phosphate <=> Glycerone phosphate (R01015, EC 5.3.1.1). Catalysed by triosephosphate isomerase (TIM): Tpi (126380739).
Step 6: D-Glyceraldehyde 3-phosphate <=> 3-Phospho-D-glyceroyl phosphate. D-Glyceraldehyde 3-phosphate + Orthophosphate + NAD+ <=> 3-Phospho-D-glyceroyl phosphate + NADH + H+ (R01061, EC 1.2.1.12). Catalysed by glyceraldehyde 3-phosphate dehydrogenase (phosphorylating): 126373855.
Step 7: 3-Phospho-D-glyceroyl phosphate <=> 3-Phospho-D-glycerate. ATP + 3-Phospho-D-glycerate <=> ADP + 3-Phospho-D-glyceroyl phosphate (R01512, EC 2.7.2.3). Catalysed by phosphoglycerate kinase: Pgk (126380484).
Step 8: 3-Phospho-D-glycerate <=> 2-Phospho-D-glycerate. 2-Phospho-D-glycerate <=> 3-Phospho-D-glycerate (R01518, EC 5.4.2.11). Catalysed by 2,3-bisphosphoglycerate-dependent phosphoglycerate mutase: Pglym (126375926).
Step 9: 2-Phospho-D-glycerate <=> Phosphoenolpyruvate. 2-Phospho-D-glycerate <=> Phosphoenolpyruvate + H2O (R00658, EC 4.2.1.11). Catalysed by enolase 1/2/3: Eno (126372073), 126380513.
Step 10: Phosphoenolpyruvate => Pyruvate. ATP + Pyruvate <=> ADP + Phosphoenolpyruvate (R00200, EC 2.7.1.40). Catalysed by pyruvate kinase: 126366155, 126369389, 126369812, 126369816.

Gluconeogenesis, oxaloacetate => fructose-6P (module M00003, complete in this genome):
Step 1: Oxaloacetate => Phosphoenolpyruvate. GTP + Oxaloacetate <=> GDP + Phosphoenolpyruvate + CO2 (R00431, EC 4.1.1.32). Catalysed by phosphoenolpyruvate carboxykinase (GTP): 126376532. Alternatively: ITP + Oxaloacetate <=> IDP + Phosphoenolpyruvate + CO2 (R00726, EC 4.1.1.32). Catalysed by phosphoenolpyruvate carboxykinase (GTP): 126376532.
Step 2: Phosphoenolpyruvate <=> 2-Phospho-D-glycerate. Reaction R00658 (Eno, 126380513), as in step 9 of module M00001.
Step 3: 2-Phospho-D-glycerate <=> 3-Phospho-D-glycerate. Reaction R01518 (Pglym), as in step 8 of module M00001.
Step 4: 3-Phospho-D-glycerate <=> 3-Phospho-D-glyceroyl phosphate. Reaction R01512 (Pgk), as in step 7 of module M00001.
Step 5: 3-Phospho-D-glyceroyl phosphate <=> D-Glyceraldehyde 3-phosphate. Reaction R01061 (126373855), as in step 6 of module M00001.
Step 6: D-Glyceraldehyde 3-phosphate <=> Glycerone phosphate. Reaction R01015 (Tpi), as in step 5 of module M00001.
Step 7: Glycerone phosphate + D-Glyceraldehyde 3-phosphate <=> D-Fructose 1,6-bisphosphate. Reaction R01068 (Ald1, 126376027), as in step 4 of module M00001.
Step 8: D-Fructose 1,6-bisphosphate => D-Fructose 6-phosphate. D-Fructose 1,6-bisphosphate + H2O <=> D-Fructose 6-phosphate + Orthophosphate (R00762, EC 3.1.3.11). Catalysed by fructose-1,6-bisphosphatase I: fbp (126370587).

Pyruvate oxidation, pyruvate => acetyl-CoA (module M00307, complete in this genome):
Step 1: Pyruvate + Thiamin diphosphate => 2-(alpha-Hydroxyethyl)thiamine diphosphate. Pyruvate + Thiamin diphosphate <=> 2-(alpha-Hydroxyethyl)thiamine diphosphate + CO2 (R00014, EC 1.2.4.1). Catalysed by pyruvate dehydrogenase E1 component subunit alpha: 126375521, 126375772; pyruvate dehydrogenase E1 component subunit beta: Pdhb (126370257).
Step 2: 2-(alpha-Hydroxyethyl)thiamine diphosphate + Enzyme N6-(lipoyl)lysine <=> [Dihydrolipoyllysine-residue acetyltransferase] S-acetyldihydrolipoyllysine + Thiamin diphosphate (R03270, EC 1.2.4.1). Catalysed by pyruvate dehydrogenase E1 component subunit alpha: 126375521, 126375772; pyruvate dehydrogenase E1 component subunit beta: Pdhb.
Step 3: [Dihydrolipoyllysine-residue acetyltransferase] S-acetyldihydrolipoyllysine <=> Acetyl-CoA + Enzyme N6-(dihydrolipoyl)lysine. Acetyl-CoA + Enzyme N6-(dihydrolipoyl)lysine <=> CoA + [Dihydrolipoyllysine-residue acetyltransferase] S-acetyldihydrolipoyllysine (R02569, EC 2.3.1.12). Catalysed by pyruvate dehydrogenase E2 component (dihydrolipoyllysine-residue acetyltransferase): muc (126373568).
  Alternative to steps 1-3: Pyruvate => Acetyl-CoA. Pyruvate + CoA + NAD+ <=> Acetyl-CoA + CO2 + NADH + H+ (R00209, EC 1.2.1.104). Catalysed by pyruvate dehydrogenase E1 component subunit alpha: 126375521, 126375772; pyruvate dehydrogenase E1 component subunit beta: Pdhb; dihydrolipoyl dehydrogenase: DLDH (126367161); pyruvate dehydrogenase E2 component (dihydrolipoyllysine-residue acetyltransferase): muc.
Step 4: Enzyme N6-(dihydrolipoyl)lysine <=> Enzyme N6-(lipoyl)lysine. Enzyme N6-(dihydrolipoyl)lysine + NAD+ <=> Enzyme N6-(lipoyl)lysine + NADH + H+ (R07618, EC 1.8.1.4). Catalysed by dihydrolipoyl dehydrogenase: DLDH.

Further reactions:
  alpha-D-Glucose <=> beta-D-Glucose (R01602, EC 5.1.3.3). Catalysed by aldose 1-epimerase: 126375770, 126380108.
  beta-D-Glucose => beta-D-Glucose 6-phosphate. ATP + beta-D-Glucose <=> ADP + beta-D-Glucose 6-phosphate (R01600, EC 2.7.1.1). Catalysed by hexokinase: Hex-A, 126377740.
  beta-D-Glucose <=> beta-D-Glucose 6-phosphate. beta-D-Glucose + ADP <=> beta-D-Glucose 6-phosphate + AMP (R09086, EC 2.7.1.147). Catalysed by ADP-dependent glucokinase: 126373043.
  alpha-D-Glucose 6-phosphate => alpha-D-Glucose. alpha-D-Glucose 6-phosphate + H2O <=> alpha-D-Glucose + Orthophosphate (R01788, EC 3.1.3.9). Catalysed by glucose-6-phosphatase: G6P (126378465).
  alpha-D-Glucose 6-phosphate <=> beta-D-Glucose 6-phosphate (R02739, EC 5.1.3.15, 5.3.1.9). Catalysed by glucose-6-phosphate 1-epimerase: 126378818; glucose-6-phosphate isomerase: 126376862, Pgi.
  alpha-D-Glucose 6-phosphate <=> beta-D-Fructose 6-phosphate (R02740, EC 5.3.1.9). Catalysed by glucose-6-phosphate isomerase: 126376862, Pgi.
  2,3-Bisphospho-D-glycerate => 2-Phospho-D-glycerate. 2,3-Bisphospho-D-glycerate + H2O <=> 2-Phospho-D-glycerate + Orthophosphate (R09532, EC 3.1.3.80). Catalysed by multiple inositol-polyphosphate phosphatase / 2,3-bisphosphoglycerate 3-phosphatase: 126367164, Mipp2 (126367803), 126369192, 126371730.
  Acetate => Acetyl-CoA. ATP + Acetate + CoA <=> AMP + Diphosphate + Acetyl-CoA (R00235, EC 6.2.1.1). Catalysed by acetyl-CoA synthetase: AcCoAS (126379850).
  Acetaldehyde <=> Acetate. Acetaldehyde + NAD+ + H2O <=> Acetate + NADH + H+ (R00710, EC 1.2.1.3). Catalysed by aldehyde dehydrogenase (NAD+): 126368427, 126368428, Aldh (126370553); aldehyde dehydrogenase family 7 member A1: Aldh7A1 (126367782).
  Acetaldehyde <=> Acetate. Acetaldehyde + NADP+ + H2O <=> Acetate + NADPH + H+ (R00711, EC 1.2.1.5). Catalysed by aldehyde dehydrogenase (NAD(P)+): Aldh-III (126374173).
  (S)-Lactate <=> Pyruvate. (S)-Lactate + NAD+ <=> Pyruvate + NADH + H+ (R00703, EC 1.1.1.27). Catalysed by L-lactate dehydrogenase: Ldh (126380130).
  Ethanol <=> Acetaldehyde. Ethanol + NADP+ <=> Acetaldehyde + NADPH + H+ (R00746, EC 1.1.1.2). Catalysed by alcohol dehydrogenase (NADP+): 126374800, 126374822.
  Ethanol <=> Acetaldehyde. Ethanol + NAD+ <=> Acetaldehyde + NADH + H+ (R00754, EC 1.1.1.1). Catalysed by S-(hydroxymethyl)glutathione dehydrogenase / alcohol dehydrogenase: Fdh (126372517).
  D-Glucose 1-phosphate <=> alpha-D-Glucose 6-phosphate (R00959, EC 5.4.2.2). Catalysed by phosphoglucomutase: Pgm1 (126373804); phosphoglucomutase / phosphopentomutase: Pgm2a (126368402).

Compounds on the reference map, across all species:
Pyruvate; Acetyl-CoA; D-Glucose; Acetate; Oxaloacetate; Thiamin diphosphate; Phosphoenolpyruvate; Acetaldehyde; D-Fructose 6-phosphate; D-Glucose 1-phosphate; Glycerone phosphate; D-Glyceraldehyde 3-phosphate; (S)-Lactate; 3-Phospho-D-glycerate; beta-D-Glucose; 3-Phospho-D-glyceroyl phosphate; alpha-D-Glucose; D-Fructose 1,6-bisphosphate; Ethanol; 2-Phospho-D-glycerate; alpha-D-Glucose 6-phosphate; 2,3-Bisphospho-D-glycerate; beta-D-Glucose 6-phosphate; Salicin; 2-(alpha-Hydroxyethyl)thiamine diphosphate; Arbutin; Arbutin 6-phosphate; Salicin 6-phosphate; Enzyme N6-(lipoyl)lysine; Enzyme N6-(dihydrolipoyl)lysine; [Dihydrolipoyllysine-residue acetyltransferase] S-acetyldihydrolipoyllysine

Modules complete in this genome:
  Glycolysis, core module involving three-carbon compounds (M00002)
  Gluconeogenesis, oxaloacetate => fructose-6P (M00003)
  Glycolysis (Embden-Meyerhof pathway), glucose => pyruvate (M00001)
  Pyruvate oxidation, pyruvate => acetyl-CoA (M00307)

Related pathways:
  Citrate cycle (TCA cycle); Pentose phosphate pathway; Starch and sucrose metabolism; Pyruvate metabolism; Propanoate metabolism
